L-valine biosynthesis in Marilutibacter aestuarii

Class: Amino-acid biosynthesis. Proteins placed by automatic annotation (unreviewed entries).

Sub-pathway: L-valine from pyruvate
Step 1 of 4: acetolactate synthase (EC 2.2.1.6). Genes: FKV25_00185 (A0A508APR2)
  2 pyruvate + H(+) = (2S)-2-acetolactate + CO2 [RHEA:25249]
Step 2 of 4: ketol-acid reductoisomerase (NADP(+)) (EC 1.1.1.86); ketol-acid reductoisomerase [NAD(P)(+)] (EC 1.1.1.383). Genes: ilvC (FKV25_00190, A0A508ANI9)
  (2R)-2,3-dihydroxy-3-methylbutanoate + NADP(+) = (2S)-2-acetolactate + NADPH + H(+) [RHEA:22068]
  (2R,3R)-2,3-dihydroxy-3-methylpentanoate + NADP(+) = (S)-2-ethyl-2-hydroxy-3-oxobutanoate + NADPH + H(+) [RHEA:13493]
Step 3 of 4: dihydroxy-acid dehydratase (EC 4.2.1.9). Genes: ilvD (FKV25_00195, A0A508ATB2)
  (2R)-2,3-dihydroxy-3-methylbutanoate = 3-methyl-2-oxobutanoate + H2O [RHEA:24809]
  (2R,3R)-2,3-dihydroxy-3-methylpentanoate = (S)-3-methyl-2-oxopentanoate + H2O [RHEA:27694]
Step 4 of 4: branched-chain-amino-acid transaminase (EC 2.6.1.42). Genes: ilvE (FKV25_07850, A0A508A829)
  L-leucine + 2-oxoglutarate = 4-methyl-2-oxopentanoate + L-glutamate [RHEA:18321]
  L-valine + 2-oxoglutarate = 3-methyl-2-oxobutanoate + L-glutamate [RHEA:24813]
  L-isoleucine + 2-oxoglutarate = (S)-3-methyl-2-oxopentanoate + L-glutamate [RHEA:24801]
